Threonine biosynthesis in Tepiditoga spiralis sy52

Genome GCF_014701195.1 (Thermotogota); 1 of 3 orthologous groups present.

- ThrC, Threonine synthase (COG0498; EC 4.2.3.1): IGS63_RS03850 (WP_190615690.1, 395 aa)
  O-phospho-L-homoserine + H2O = L-threonine + phosphate
Not found in this genome: ThrB (COG0083), SrkA (COG2334)
